A KEGG organism pathway
Organism: Corynebacterium glyciniphilum (Prokaryotes > Bacteria > Actinomycetota > Corynebacterium)
Derived from the reference map by orthology, which does not show that the pathway is active here.

Reaction sequence 1
Step 1: Very-long-chain acyl-CoA => Very-long-chain alpha-carboxyacyl-CoA. ATP + Very-long-chain acyl-CoA + HCO3- <=> ADP + Orthophosphate + Very-long-chain alpha-carboxyacyl-CoA (R13256, EC 6.4.1.-). Catalysed by acetyl-CoA/propionyl-CoA/long-chain acyl-CoA carboxylase, biotin carboxylase, biotin carboxyl carrier protein: bccA1 (CGLY_02510), bccA2 (CGLY_04385), bccA3 (CGLY_12885); long-chain acyl-CoA carboxylase carboxyl transferase subunit: accD1 (CGLY_15050); propionyl-CoA/long-chain acyl-CoA carboxylase carboxyl transferase subunit: accD5 (CGLY_04405).
Step 2: New starting compound: Meromycolic acid => Meromycoloyl-[acp Pks13]. ATP + Meromycolic acid + Acyl-carrier protein <=> AMP + Diphosphate + Meromycoloyl-[acp Pks13] (R13274, EC 6.2.1.-). Catalysed by fatty acyl-AMP ligase FadD32: fadD10 (CGLY_15060).
Step 3: Meromycoloyl-[acp Pks13] + Very-long-chain alpha-carboxyacyl-CoA + alpha,alpha-Trehalose => Trehalose mycolic-beta-ketoester. Meromycoloyl-[acp] + Very-long-chain alpha-carboxyacyl-CoA + alpha,alpha-Trehalose <=> Trehalose mycolic-beta-ketoester + CoA + CO2 + Acyl-carrier protein (R13275). Catalysed by polyketide synthase 13: pks13 (CGLY_15055).
Step 4: Trehalose mycolic-beta-ketoester => Trehalose monomycolate. Trehalose monomycolate + NADP+ <=> Trehalose mycolic-beta-ketoester + NADPH + H+ (R13276). Catalysed by mycolic acid reductase: CGLY_12080.
Step 5: Trehalose monomycolate => Trehalose dimycolate. 2 Trehalose monomycolate <=> alpha,alpha-Trehalose + Trehalose dimycolate (R13277, EC 2.3.1.122). Catalysed by diacylglycerol O-acyltransferase / trehalose O-mycolyltransferase / mycolyltransferase Ag85: CGLY_05355, CGLY_07310, cmtC2 (CGLY_15090).
Step 6: From the product of step 4: Trehalose monomycolate => mAGP. Trehalose monomycolate + AGP <=> alpha,alpha-Trehalose + mAGP (R13278, EC 2.3.1.-). Catalysed by diacylglycerol O-acyltransferase / trehalose O-mycolyltransferase / mycolyltransferase Ag85: CGLY_05355, CGLY_07310, cmtC2.
Step 7: From the product of step 4: Trehalose monomycolate + D-Glucose => Glucose monomycolate. Trehalose monomycolate + D-Glucose <=> alpha,alpha-Trehalose + Glucose monomycolate (R13280, EC 2.3.1.-). Catalysed by diacylglycerol O-acyltransferase / trehalose O-mycolyltransferase / mycolyltransferase Ag85: CGLY_05355, CGLY_07310, cmtC2.

Further reactions
* Acetyl-CoA => Malonyl-CoA. ATP + Acetyl-CoA + HCO3- <=> ADP + Orthophosphate + Malonyl-CoA (R00742, EC 6.4.1.2). Catalysed by acetyl-CoA/propionyl-CoA/long-chain acyl-CoA carboxylase, biotin carboxylase, biotin carboxyl carrier protein: bccA1, bccA2, bccA3.
* Malonyl-CoA + Acyl-carrier protein => Malonyl-[acyl-carrier protein]. Malonyl-CoA + Acyl-carrier protein <=> CoA + Malonyl-[acyl-carrier protein] (R01626, EC 2.3.1.-). Catalysed by fatty acid synthase, bacteria type: fasA (CGLY_02520).
* Apo-[acyl-carrier protein] => Acyl-carrier protein. CoA + Apo-[acyl-carrier protein] <=> Adenosine 3',5'-bisphosphate + Acyl-carrier protein (R01625, EC 2.7.8.7). Catalysed by holo-[acyl-carrier protein] synthase: acpS (CGLY_02525); enterobactin synthetase component D / holo-[acyl-carrier protein] synthase: CGLY_07705.

Other genes on the map
* CGLY_10130: Hypothetical protein [K02078]

This pathway is Mycolic acid biosynthesis - Corynebacterium glyciniphilum.
KEGG pathway cgy00074
Class: Metabolism > Lipid metabolism
